# Streptomycin biosynthesis - Nostocoides sp. HKS02
KEGG pathway teh00521
Organism: Nostocoides sp. HKS02 (Prokaryotes > Bacteria > Actinomycetota > Nostocoides)
Derived from the reference map by orthology, which does not show that the pathway is active here.
Class: Metabolism > Biosynthesis of other secondary metabolites

Streptomycin is an aminocyclitol-aminoglycoside antibiotic produced by Streptomyces griseus. Streptomycin consists of aminocyclitol (streptidine), 6-deoxyhexose (streptose), and N-methyl-L-glucosamine moieties, which are formed by independent biosynthetic pathways. All of the moieties are derived from D-glucose. The streptidine moiety is synthesized via myo-inositol, which is then oxidized at C-1 and transaminated to give scyllo-inosamine. After phosphorylation, the compound is transamidinated by arginine. The same procedure is repeated at the C-3 position. The streptose moiety is made from D-glucose via a dTDP-glucose pathway. The exact biosynthetic route for the N-methyl-L-glucosamine moiety is unknown, though the biosynthetic gene cluster have been proposed.

## dTDP-L-Rha biosynthesis, Glc-1P => dTDP-L-Rha (module M00793, complete in this genome)
(1) D-Glucose 1-phosphate => dTDP-glucose. dTTP + D-Glucose 1-phosphate <=> Diphosphate + dTDP-glucose (R02328, EC 2.7.7.24). Catalysed by glucose-1-phosphate thymidylyltransferase: rfbA (GKE56_08670).
(2) dTDP-glucose => dTDP-4-oxo-6-deoxy-D-glucose. dTDP-glucose <=> dTDP-4-oxo-6-deoxy-D-glucose + H2O (R06513, EC 4.2.1.46). Catalysed by dTDP-glucose 4,6-dehydratase: rfbB (GKE56_08660).
(3) dTDP-4-oxo-6-deoxy-D-glucose <=> dTDP-4-dehydro-beta-L-rhamnose (R06514, EC 5.1.3.13). Catalysed by dTDP-4-dehydrorhamnose 3,5-epimerase: GKE56_08675.
(4) dTDP-4-dehydro-beta-L-rhamnose => dTDP-L-rhamnose. dTDP-L-rhamnose + NADP+ <=> dTDP-4-dehydro-beta-L-rhamnose + NADPH + H+ (R02777, EC 1.1.1.133). Catalysed by dTDP-4-dehydrorhamnose reductase: rfbD (GKE56_08655).

## Further reactions
* D-Glucose 1-phosphate <=> D-Glucose 6-phosphate (R08639, EC 5.4.2.2). Catalysed by phosphoglucomutase: GKE56_01395.
* 1D-myo-Inositol 3-phosphate => myo-Inositol. 1D-myo-Inositol 3-phosphate + H2O <=> myo-Inositol + Orthophosphate (R01187, EC 3.1.3.25). Catalysed by myo-inositol-1(or 4)-monophosphatase: GKE56_06160.
* myo-Inositol => 2,4,6/3,5-Pentahydroxycyclohexanone. myo-Inositol + NAD+ <=> 2,4,6/3,5-Pentahydroxycyclohexanone + NADH + H+ (R01183, EC 1.1.1.18). Catalysed by myo-inositol 2-dehydrogenase / D-chiro-inositol 1-dehydrogenase: GKE56_13165.
* D-Glucose => D-Glucose 6-phosphate. ATP + D-Glucose <=> ADP + D-Glucose 6-phosphate (R00299, EC 2.7.1.2). Catalysed by glucokinase: GKE56_06380, GKE56_06385.

## Modules complete in this genome
* dTDP-L-Rha biosynthesis, Glc-1P => dTDP-L-Rha (M00793)
